# One carbon pool by folate - Pyruvatibacter mobilis
KEGG pathway pmob00670
Organism: Pyruvatibacter mobilis (Prokaryotes > Bacteria > Alphaproteobacteria > Pyruvatibacter)
Genes are placed on KEGG's reference pathway by orthology. The organism may not use every step.
Class: Metabolism > Metabolism of cofactors and vitamins

C1-unit interconversion, prokaryotes (module M00140, partly present)
1) Tetrahydrofolate <=> 5,10-Methylenetetrahydrofolate. 5,10-Methylenetetrahydrofolate + Glycine + H2O <=> Tetrahydrofolate + L-Serine (R00945, EC 2.1.2.1). Catalysed by glycine hydroxymethyltransferase: HG718_05865.
2) 5,10-Methylenetetrahydrofolate <=> 5,10-Methenyltetrahydrofolate. 5,10-Methylenetetrahydrofolate + NADP+ <=> 5,10-Methenyltetrahydrofolate + NADPH (R01220, EC 1.5.1.5). Catalysed by methylenetetrahydrofolate dehydrogenase (NADP+) / methenyltetrahydrofolate cyclohydrolase: folD (HG718_14345).
3) 5,10-Methenyltetrahydrofolate <=> 10-Formyltetrahydrofolate. 5,10-Methenyltetrahydrofolate + H2O <=> 10-Formyltetrahydrofolate + H+ (R01655, EC 3.5.4.9). Catalysed by methylenetetrahydrofolate dehydrogenase (NADP+) / methenyltetrahydrofolate cyclohydrolase: folD.
4) 10-Formyltetrahydrofolate <=> Tetrahydrofolate. Reaction R00943. No gene is listed for this step.

Further reactions
  5-Methyltetrahydrofolate <=> Tetrahydrofolate. 5-Methyltetrahydrofolate + L-Homocysteine <=> Tetrahydrofolate + L-Methionine (R00946, EC 2.1.1.13). Catalysed by 5-methyltetrahydrofolate--homocysteine methyltransferase: HG718_03625, metH (HG718_03630).
  Tetrahydrofolate <=> 5,10-Methylenetetrahydrofolate. [Protein]-S8-aminomethyldihydrolipoyllysine + Tetrahydrofolate <=> Dihydrolipoylprotein + 5,10-Methylenetetrahydrofolate + Ammonia (R04125, EC 2.1.2.10). Catalysed by glycine cleavage system T protein (aminomethyltransferase): HG718_08845, gcvT (HG718_10160).
  5,10-Methylenetetrahydrofolate <=> Dihydrofolate. dUMP + 5,10-Methylenetetrahydrofolate <=> Dihydrofolate + dTMP (R02101, EC 2.1.1.45). Catalysed by thymidylate synthase: HG718_03380.
  Dihydrofolate <=> Tetrahydrofolate. Tetrahydrofolate + NAD+ <=> Dihydrofolate + NADH + H+ (R00936, EC 1.5.1.3). Catalysed by dihydrofolate reductase: HG718_03385.
  Dihydrofolate <=> Tetrahydrofolate. Tetrahydrofolate + NADP+ <=> Dihydrofolate + NADPH + H+ (R00939, EC 1.5.1.3). Catalysed by dihydrofolate reductase: HG718_03385.
  5,10-Methylenetetrahydrofolate => 5-Methyltetrahydrofolate. 5-Methyltetrahydrofolate + NAD+ <=> 5,10-Methylenetetrahydrofolate + NADH + H+ (R07168, EC 1.5.1.54). Catalysed by methylenetetrahydrofolate reductase (NADH): metF (HG718_03155).
  5,10-Methenyltetrahydrofolate => Folinic acid. Folinic acid <=> 5,10-Methenyltetrahydrofolate + H2O (R02300, EC 2.1.2.10). Catalysed by glycine cleavage system T protein (aminomethyltransferase): HG718_08845, gcvT.
  Folinic acid => 5,10-Methenyltetrahydrofolate. ATP + Folinic acid + H+ <=> ADP + Orthophosphate + 5,10-Methenyltetrahydrofolate (R02301, EC 6.3.3.2). Catalysed by 5-formyltetrahydrofolate cyclo-ligase: HG718_02000, HG718_10635.
  5,10-Methenyltetrahydrofolate => Tetrahydrofolate. 5'-Phosphoribosylglycinamide + 5,10-Methenyltetrahydrofolate + H2O <=> 5'-Phosphoribosyl-N-formylglycinamide + Tetrahydrofolate (R04326, EC 2.1.2.2). Catalysed by phosphoribosylglycinamide formyltransferase 1: HG718_08175.
  10-Formyltetrahydrofolate => Tetrahydrofolate. 10-Formyltetrahydrofolate + H2O <=> Formate + Tetrahydrofolate (R00944, EC 3.5.1.10). Catalysed by formyltetrahydrofolate deformylase: purU (HG718_08470).
  10-Formyltetrahydrofolate => Tetrahydrofolate. L-Methionyl-tRNA + 10-Formyltetrahydrofolate <=> Tetrahydrofolate + N-Formylmethionyl-tRNA (R03940, EC 2.1.2.9). Catalysed by methionyl-tRNA formyltransferase: HG718_12600, HG718_15165.
  10-Formyltetrahydrofolate <=> Tetrahydrofolate. 10-Formyltetrahydrofolate + 5'-Phosphoribosylglycinamide <=> Tetrahydrofolate + 5'-Phosphoribosyl-N-formylglycinamide (R04325, EC 2.1.2.2). Catalysed by phosphoribosylglycinamide formyltransferase 1: HG718_08175.
  10-Formyltetrahydrofolate <=> Tetrahydrofolate. 10-Formyltetrahydrofolate + 1-(5'-Phosphoribosyl)-5-amino-4-imidazolecarboxamide <=> Tetrahydrofolate + 1-(5'-Phosphoribosyl)-5-formamido-4-imidazolecarboxamide (R04560, EC 2.1.2.3). Catalysed by phosphoribosylaminoimidazolecarboxamide formyltransferase / IMP cyclohydrolase: purH (HG718_14005).
  Folate => Tetrahydrofolate. Tetrahydrofolate + 2 NAD+ <=> Folate + 2 NADH + 2 H+ (R00937, EC 1.5.1.3). Catalysed by dihydrofolate reductase: HG718_03385.
  Folate => Tetrahydrofolate. Tetrahydrofolate + 2 NADP+ <=> Folate + 2 NADPH + 2 H+ (R00940, EC 1.5.1.3). Catalysed by dihydrofolate reductase: HG718_03385.
  Folate <=> Dihydrofolate. Dihydrofolate + NAD+ <=> Folate + NADH + H+ (R02235, EC 1.5.1.3). Catalysed by dihydrofolate reductase: HG718_03385.
  Folate <=> Dihydrofolate. Dihydrofolate + NADP+ <=> Folate + NADPH + H+ (R02236, EC 1.5.1.3). Catalysed by dihydrofolate reductase: HG718_03385.

Modules complete in this genome
  Glycine cleavage system (M00621)
